MapMan bin: Chromatin organisation > post-translational histone modification > histone lysine methylation > class-V histone methyltransferase (Suvar)
Species: Vaccinium macrocarpon
Database: MapMan bin assignment (PLAZA 5.0)
Identifier: 12.3.3.6
Parent bin: Chromatin organisation > post-translational histone modification > histone lysine methylation

Genes assigned to this bin (4):
vmacro14800, vmacro02707, vmacro19985, vmacro05281
